Organism: Lutibacter oceani. Proteins placed by automatic annotation (unreviewed entries).

Sub-pathway: FAD from FMN
Step 1 of 1: FAD synthase (EC 2.7.7.2); riboflavin kinase (EC 2.7.1.26). Genes: BX611_0757 (A0A3D9S2D7)
  FMN + ATP + H(+) = FAD + diphosphate [RHEA:17237]
  riboflavin + ATP = FMN + ADP + H(+) [RHEA:14357]

Pathway: FAD biosynthesis (cofactor biosynthesis) in Lutibacter oceani.
